# P2RX4
Organism: Homo sapiens
Evidence: text mining, prediction, high-throughput screens or automatic expansion of pathway diagrams; not curated as such by hand
Identifier: Q99571
Protein name: P2X purinoceptor 4

Text-mined or predicted regulation:
1. ESR1 (Estrogen receptor) regulates transcription of P2RX4 [HTRIdb, PAZAR, DoRothEA confidence D; PMID 18414489]
2. Transcription factors without a cited paper, each regulates transcription of P2RX4: CEBPA, CTCF, E2F4, ETS1, FOS, FOXA1, GATA2, STAT1, TFAP2C [PAZAR, DoRothEA confidence D]; EP300 [ENCODE-distal]; MBD1, RELB, TFAP2A [ReMap, DoRothEA confidence D]; PRDM14 [HOCOMOCO, PAZAR, DoRothEA confidence C]; TP53 [RegNetwork, TRED, DoRothEA confidence D]